Path2Models BMID000000141145: Methane metabolism
Organism: Tetrahymena thermophila (strain SB210)
16 reactions and 30 genes.
The model assigns no subsystems; reactions are grouped by the KEGG pathway of their KEGG reaction, so a group may be only a fragment of its pathway. Arrows are two-way because the pipeline did not curate directions.

reaction | equation | compartment | EC | gene rule | PMID
MNXR2184_i: D-fructose-1,6-bisphosphate D-glyceraldehyde-3-phosphate-lyase (glycerone-phosphate-forming) | D-fructofuranose 1,6-bisphosphate(4-) ⇌ D-glyceraldehyde 3-phosphate + glycerone phosphate | intracellular | 4.1.2.13 | TTHERM_00487090 | -
MNXR1537_i: ATP:glycerone phosphotransferase | H(+) + ADP + glycerone phosphate ⇌ ATP + glycerone | intracellular | 2.7.1.29 | TTHERM_00038820 | -
MNXR4195_i: 2-Phospho-D-glycerate 2,3-phosphomutase | 3-phospho-D-glycerate ⇌ 2-phospho-D-glycerate | intracellular | 5.4.2.1, 5.4.2.4 | TTHERM_00243720 or TTHERM_00571980 or TTHERM_00641240 | -
MNXR1898_i: 2-phospho-D-glycerate hydro-lyase (phosphoenolpyruvate-forming) | H2O + phosphoenolpyruvate ⇌ 2-phospho-D-glycerate | intracellular | 4.2.1.11 | TTHERM_00046480 or TTHERM_00486480 | -
MNXR39694_i: ATP:D-fructose-6-phosphate 1-phosphotransferase | H(+) + D-fructofuranose 1,6-bisphosphate(4-) + ADP ⇌ ATP + beta-D-fructofuranose 6-phosphate(2-) | intracellular | 2.7.1.11 | TTHERM_00170320 or TTHERM_00338460 or TTHERM_00058590 or TTHERM_01035580 | -
MNXR39683_i: D-Fructose-1,6-bisphosphate 1-phosphohydrolase | H2O + D-fructofuranose 1,6-bisphosphate(4-) ⇌ beta-D-fructofuranose 6-phosphate(2-) + phosphate | intracellular | 3.1.3.11 | TTHERM_00058590 or TTHERM_01035580 or TTHERM_00170320 or TTHERM_00338460 | -
MNXR3464_i: (S)-malate:NAD+ oxidoreductase | H(+) + NADH(2-) + oxaloacetate ⇌ NAD(+) + (S)-malate | intracellular | 1.1.1.299, 1.1.1.37, 1.1.1.38 | TTHERM_00030190 or TTHERM_00052260 or TTHERM_00237500 or TTHERM_01029960 | -
MNXR640_i: methanol:NAD+ oxidoreductase | H(+) + NADH(2-) + formaldehyde ⇌ methanol + NAD(+) | intracellular | 1.1.1.244 | TTHERM_01146030 | -
MNXR10335_i: Methanol:oxygen oxidereductase | hydrogen peroxide + formaldehyde ⇌ methanol + dioxygen | intracellular | 1.1.3.13 | TTHERM_01146030 | -
MNXR14745_i: methanol:ferricytochrome-c oxidoreductase | 2 H(+) + 2 ferrocytochrome c + formaldehyde ⇌ methanol + 2 ferricytochrome c | intracellular | 1.1.2.7 | TTHERM_01146030 | -
MNXR32268_i: 3-Phosphoserine:2-oxoglutarate aminotransferase | 2-oxoglutarate + O-phospho-L-serine ⇌ 3-phospho-hydroxypyruvate + L-glutamate | intracellular | 2.6.1.52 | TTHERM_00418290 or TTHERM_00678170 | -
MNXR4381_i: phosphate:oxaloacetate carboxy-lyase (adding phosphate;phosphoenolpyruvate-forming) | H(+) + oxaloacetate + phosphate ⇌ CO(2) + H2O + phosphoenolpyruvate | intracellular | 4.1.1.31 | TTHERM_01207690 or TTHERM_00420030 | -
MNXR56605_i: pyruvate:ferredoxin 2-oxidoreductase (CoA-acetylating) | H(+) + CO(2) + reduced ferredoxin + acetyl-CoA(4-) ⇌ CoA + oxidized ferredoxin + pyruvate | intracellular | 1.2.7.-, 1.2.7.1 | TTHERM_00043870 or TTHERM_00193230 or TTHERM_00530750 or TTHERM_00784570 or TTHERM_00979780 | -
MNXR4414_i: ATP:pyruvate,water phosphotransferase | H2O + pyruvate + ATP ⇌ 2 H(+) + AMP + phosphoenolpyruvate + phosphate | intracellular | 2.7.9.2 | TTHERM_00118600 or TTHERM_01016110 or TTHERM_01205300 | -
MNXR2619_i: 5,10-Methylenetetrahydrofolate:glycine hydroxymethyltransferase | (6R)-5,10-methylenetetrahydrofolate + H2O + glycine ⇌ L-serine + (6S)-5,6,7,8-tetrahydrofolate | intracellular | 2.1.2.1 | TTHERM_00193410 or TTHERM_00463450 | -
MNXR5465_i: L-Serine:glyoxylate aminotransferase | L-serine + glyoxylate ⇌ glycine + 3-hydroxypyruvate | intracellular | 2.6.1.45 | TTHERM_00193410 or TTHERM_00463450 | -